pentose phosphate pathway (oxidative branch) I

Organism: Musa acuminata
Source: BananaCyc enzyme list, placed on PMN pathways by enzyme name (computationally predicted pathway/genome database)

Identifier: OXIDATIVEPENT-PWY
Pathway class: Pentose Phosphate Pathways
Part of: pentose phosphate pathway
Linked pathways: D-ribulose 5-phosphate -> pentose phosphate pathway (non-oxidative branch); D-gluconate 6-phosphate -> Entner-Doudoroff shunt
Evidence in the reference record: experimental

Summary (from the reference record of this pathway):
General Information: The pentose phosphate pathway is an alternative way of oxidizing glucose. This oxidation is coupled with NADPH synthesis. The pathway has two primary reaction sequences: the pentose phosphate pathway (oxidative branch) I and the pentose phosphate pathway (non-oxidative branch). In the former (the branch represented here), β-D-glucose 6-phosphate is oxidized to D-ribulose 5-phosphate; this step is the source of reducing equivalents for biosynthesis reactions in the shape of NADPH. The subsequent non-oxidative portion represents a series of transaldolase and transketolase reactions, in which D-ribulose 5-phosphate is converted into β-D-fructofuranose 6-phosphate and D-glyceraldehyde 3-phosphate. As a result this pathway is a source of reducing power and is also important for the conversion of hexoses to pentoses. This pathway is usually understood to be cytosolic. However, it was shown in spinach that the complete set of pentose phosphate pathway enzymes could be found in the chloroplasts of leaf cells, whereas only enzymes covering the first two steps of the pathway could be found in the cytosol [PMID 12228497].

Reaction steps:
1. D-glucopyranose 6-phosphate + NADP+ => 6-phospho D-glucono-1,5-lactone + NADPH + H+ (EC 1.1.1.49; GLU6PDEHYDROG-RXN)
   enzyme: NADP+-dependent glucose-6-phosphate dehydrogenase, encoded by MA10_G11990, MA11_G04670, MA06_G18080, MA06_G30070, MA08_G05120, MA08_G29310, MA09_G07410
2. 6-phospho D-glucono-1,5-lactone + H2O => H+ + D-gluconate 6-phosphate (EC 3.1.1.31; 6PGLUCONOLACT-RXN)
   enzyme: 6-phosphogluconolactonase, encoded by MA02_G05260, MA07_G28220, MA04_G14390, MA09_G00810
3. D-gluconate 6-phosphate + NADP+ => D-ribulose 5-phosphate + CO2 + NADPH (EC 1.1.1.44; RXN-9952)
   enzyme: 6-phosphogluconate dehydrogenase, decarboxylating, encoded by MA03_G17510, MA02_G08060, MA02_G19710, MA05_G03420

Genes (15): MA10_G11990, MA11_G04670, MA06_G18080, MA06_G30070, MA08_G05120, MA08_G29310, MA09_G07410, MA02_G05260, MA07_G28220, MA04_G14390, MA09_G00810, MA03_G17510, MA02_G08060, MA02_G19710, MA05_G03420
